One subsystem of EMBL GEMs Photobacterium jeanii R 40508, a genome-scale metabolic model of Photobacterium jeanii R 40508: 41 reactions and 34 genes.
The model file names no subsystems; reactions are grouped by the subsystem or pathway that their identifiers have in BiGG, VMH, KEGG or MetaCyc, so a group may be only a fragment of its pathway.

reaction | equation | compartment | EC | gene rule | PMID
Arsenate reductase | Arsenate + 2 Reduced glutathione → Arsenite + Oxidized glutathione + H2O | cytosol | 1.20.4.1 | WP_068330051.1 | -
Calcium / sodium antiporter (1:1) | Calcium [cytosol] + Sodium [periplasm] ⇌ Sodium [cytosol] + Calcium [periplasm] | several | - | WP_068330804.1 | -
Chloride transport out via proton antiport (2:1) (periplasm) | H+ [cytosol] + 2 Chloride [periplasm] → 2 Chloride [cytosol] + H+ [periplasm] | several | - | WP_068330948.1 | -
Cobalt (Co+2) ABC transporter (periplasm) | ATP [cytosol] + Co2+ [cytosol] + H2O [cytosol] → ADP [cytosol] + H+ [cytosol] + Phosphate [cytosol] + Co2+ [periplasm] | several | - | WP_068328627.1 | -
Cobalt (Co+2) transport out via proton antiport (periplasm) | Co2+ [cytosol] + H+ [periplasm] → H+ [cytosol] + Co2+ [periplasm] | several | - | WP_068333882.1 | -
Copper (Cu+2) ABC transporter (periplasm) | ATP [cytosol] + Cu2+ [cytosol] + H2O [cytosol] → ADP [cytosol] + H+ [cytosol] + Phosphate [cytosol] + Cu2+ [periplasm] | several | 3.6.3.4 | WP_068327313.1 or WP_068328627.1 | -
Cyanide sulfurtransferase (periplasmic) | Hydrogen cyanide + Thiosulfate → H+ + Sulfite + Thiocyanate | periplasm | 2.8.1.1 | WP_068333410.1 | -
Iron (II) transport via ABC system (periplasm) | ATP [cytosol] + H2O [cytosol] + Fe2+ [periplasm] → ADP [cytosol] + Fe2+ [cytosol] + H+ [cytosol] + Phosphate [cytosol] | several | - | WP_068329230.1 | -
Iron (III) transport via ABC system (periplasm to cytoplasm) | ATP [cytosol] + H2O [cytosol] + Fe3+ [periplasm] → ADP [cytosol] + Fe3+ [cytosol] + H+ [cytosol] + Phosphate [cytosol] | several | 3.6.3.30 | WP_068330863.1 and WP_068330864.1 and WP_068330865.1 | -
Fe-enterobactin transport via ABC system (periplasm) | ATP [cytosol] + H2O [cytosol] + Fe-enterobactin [periplasm] → ADP [cytosol] + Fe-enterobactin [cytosol] + H+ [cytosol] + Phosphate [cytosol] | several | 3.6.3.34 | - | -
Fe-enterobactin reduction (Fe(III)-unloading) | 2 Fe-enterobactin + Reduced FMN → 2 Enterochelin + 2 Fe2+ + FMN + 2 H+ | cytosol | - | - | -
Fe-enterobactin reduction (Fe(III)-unloading) | 2 Fe-enterobactin + Reduced riboflavin → 2 Enterochelin + 2 Fe2+ + 2 H+ + Riboflavin | cytosol | - | - | -
Enterochelin transport (secretion periplasm) | Enterochelin [periplasm] + H+ [periplasm] → H+ [cytosol] + Enterochelin [extracellular space] | several | - | WP_068326528.1 | -
Mercury (Hg+2) ABC transporter (periplasm) | ATP [cytosol] + H2O [cytosol] + Hg2+ [cytosol] → ADP [cytosol] + H+ [cytosol] + Phosphate [cytosol] + Hg2+ [periplasm] | several | - | WP_068328627.1 | -
Magnesium (+2) transport in via diffusion | Magnesium [periplasm] → Magnesium [cytosol] | several | - | - | -
Molybdate transport via ABC system (periplasm) | ATP [cytosol] + H2O [cytosol] + Molybdate [periplasm] → ADP [cytosol] + H+ [cytosol] + Molybdate [cytosol] + Phosphate [cytosol] | several | 3.6.3.29 | WP_068335473.1 and WP_068335477.1 and WP_068337081.1 | -
Sodium proton antiporter (H:NA is 1.5) (periplasm) | 2 Sodium [cytosol] + 3 H+ [periplasm] → 3 H+ [cytosol] + 2 Sodium [periplasm] | several | - | WP_068331911.1 | -
Sodium proton antiporter (H:NA is 2) (periplasm) | Sodium [cytosol] + 2 H+ [periplasm] → 2 H+ [cytosol] + Sodium [periplasm] | several | - | WP_068331001.1 | -
Sodium transport out via proton antiport (cytoplasm to periplasm) | Sodium [cytosol] + H+ [periplasm] → H+ [cytosol] + Sodium [periplasm] | several | - | WP_068326041.1 or WP_068326808.1 or WP_068330765.1 | -
Ammonia reversible transport (periplasm) | Ammonium [periplasm] ⇌ Ammonium [cytosol] | several | - | none (spontaneous) | -
Nickle (Ni+2) ABC transporter (periplasm) | ATP [cytosol] + H2O [cytosol] + Nickel [cytosol] → ADP [cytosol] + H+ [cytosol] + Phosphate [cytosol] + Nickel [periplasm] | several | 3.6.3.24 | WP_068328627.1 | -
Nickle (Ni+2) transport out via proton antiport (periplasm) | Nickel [cytosol] + H+ [periplasm] → H+ [cytosol] + Nickel [periplasm] | several | - | WP_068333882.1 | -
Nitrite transport in via proton symport, reversible (periplasm) | H+ [periplasm] + Nitrite [periplasm] ⇌ H+ [cytosol] + Nitrite [cytosol] | several | - | WP_068327780.1 | -
NO transport (diffusion) | Nitric oxide [periplasm] ⇌ Nitric oxide [cytosol] | several | - | none (spontaneous) | -
O2 transport via diffusion (periplasm) | O2 [periplasm] ⇌ O2 [cytosol] | several | - | none (spontaneous) | -
Phosphate transport via ABC system (uptake, periplasm) | ATP [cytosol] + H2O [cytosol] + Phosphate [periplasm] → ADP [cytosol] + H+ [cytosol] + 2 Phosphate [cytosol] | several | 3.6.3.27 | WP_068331166.1 and WP_068331168.1 and WP_068331170.1 and WP_084406591.1 | -
Salmochelin S4 Fe III transport via ABC system periplasm | ATP [cytosol] + H2O [cytosol] + Salmochelin-S4-Fe-III [periplasm] → ADP [cytosol] + H+ [cytosol] + Phosphate [cytosol] + Salmochelin-S4-Fe-III [cytosol] | several | - | - | -
Salmochelin S4 Fe III reduction Fe III unloading | Reduced riboflavin + 2 Salmochelin-S4-Fe-III → 2 Fe2+ + 2 H+ + Riboflavin + 2 Salmochelin-S4 | cytosol | - | - | -
Salmochelin S4 transport secretion periplasm | H+ [periplasm] + Salmochelin-S4 [periplasm] → H+ [cytosol] + Salmochelin-S4 [extracellular space] | several | - | - | -
Sulfate transport in via proton symport (periplasm to cytoplasm) | H+ [periplasm] + Sulfate [periplasm] → H+ [cytosol] + Sulfate [cytosol] | several | - | WP_068330079.1 | -
Sulfate transport via ABC system (periplasm) | ATP [cytosol] + H2O [cytosol] + Sulfate [periplasm] → ADP [cytosol] + H+ [cytosol] + Phosphate [cytosol] + Sulfate [cytosol] | several | 3.6.3.25 | WP_068335473.1 and WP_068335477.1 and WP_068337081.1 | -
Cadmium (Cd+2) ABC transporter (periplasm) | ATP [cytosol] + Cadmium [cytosol] + H2O [cytosol] → ADP [cytosol] + H+ [cytosol] + Phosphate [cytosol] + Cadmium [periplasm] | several | 3.6.3.46 | WP_068328627.1 | -
Cadmium (+2) transport in via permease (no H+) | Cadmium [periplasm] → Cadmium [cytosol] | several | - | - | -
Cadmium (Cd+2) transport out via proton antiport (periplasm) | Cadmium [cytosol] + H+ [periplasm] → H+ [cytosol] + Cadmium [periplasm] | several | - | WP_068333882.1 | -
Potassium transport in via proton symport (periplasm) | H+ [periplasm] + Potassium [periplasm] → H+ [cytosol] + Potassium [cytosol] | several | - | WP_068334056.1 or (WP_068328674.1 and WP_068334056.1) or (WP_068334056.1 and WP_068334232.1) or (WP_068328674.1 and WP_068334056.1 and WP_068334232.1) | -
Potassium transport out via proton antiport (periplasm) | Potassium [cytosol] + H+ [periplasm] → H+ [cytosol] + Potassium [periplasm] | several | - | WP_068326041.1 or WP_068326808.1 or WP_068330587.1 or WP_068333383.1 | -
Manganese (Mn+2) transport out via proton antiport (periplasm) | Mn2+ [cytosol] + H+ [periplasm] → H+ [cytosol] + Mn2+ [periplasm] | several | - | WP_068333882.1 | -
Manganese transport in via permease (no H+) | Mn2+ [periplasm] → Mn2+ [cytosol] | several | - | - | -
Zinc (Zn+2) ABC transporter, efflux (periplasm) | ATP [cytosol] + H2O [cytosol] + Zinc [cytosol] → ADP [cytosol] + H+ [cytosol] + Phosphate [cytosol] + Zinc [periplasm] | several | 3.6.3.5 | WP_068328627.1 | -
Zinc (Zn+2) transport via ABC system (periplasm) | ATP [cytosol] + H2O [cytosol] + Zinc [periplasm] → ADP [cytosol] + H+ [cytosol] + Phosphate [cytosol] + Zinc [cytosol] | several | 3.6.3.5 | WP_068329236.1 and WP_068329243.1 and WP_068329246.1 | -
Zinc (Zn+2) transport out via proton antiport (periplasm) | Zinc [cytosol] + H+ [periplasm] → H+ [cytosol] + Zinc [periplasm] | several | - | WP_068333882.1 | -

Subsystem: Inorganic Ion Transport and Metabolism